Organism: Durio zibethinus
Source: MapMan bin assignment (PLAZA 5.0)

Genes assigned to this bin (4):
Duzib093G0216, Duzib106G0532, Duzib114G0998, Duzib128G0815

MapMan bin: Protein biosynthesis > ribosome biogenesis > small ribosomal subunit (SSU) > SSU proteome > component RPS23
Identifier: 17.1.3.1.24
Parent bin: Protein biosynthesis > ribosome biogenesis > small ribosomal subunit (SSU) > SSU proteome
